Pathway: Pentose phosphate pathway - Nitrosococcus oceani
KEGG pathway noc00030
Organism: Nitrosococcus oceani (Prokaryotes > Bacteria > other Gammaproteobacteria > Nitrosococcus)
Projected from a reference pathway through KEGG orthologs, so not all of it need apply to this organism.
Class: Metabolism > Carbohydrate metabolism

Pentose phosphate pathway (Pentose phosphate cycle) (module M00004, complete in this genome):
(1) beta-D-Glucose 6-phosphate => D-Glucono-1,5-lactone 6-phosphate. beta-D-Glucose 6-phosphate + NADP+ <=> D-Glucono-1,5-lactone 6-phosphate + NADPH + H+ (R02736, EC 1.1.1.363, 1.1.1.49). Catalysed by glucose-6-phosphate 1-dehydrogenase: Noc_2062, Noc_0772. Alternatively: beta-D-Glucose 6-phosphate + NAD+ <=> D-Glucono-1,5-lactone 6-phosphate + NADH + H+ (R10907, EC 1.1.1.363). Catalysed by glucose-6-phosphate 1-dehydrogenase: Noc_2062, Noc_0772.
(2) D-Glucono-1,5-lactone 6-phosphate => 6-Phospho-D-gluconate. D-Glucono-1,5-lactone 6-phosphate + H2O <=> 6-Phospho-D-gluconate (R02035, EC 3.1.1.31). Catalysed by 6-phosphogluconolactonase: Noc_1348.
(3) 6-Phospho-D-gluconate => D-Ribulose 5-phosphate. 6-Phospho-D-gluconate + NADP+ <=> D-Ribulose 5-phosphate + CO2 + NADPH + H+ (R01528, EC 1.1.1.44). Catalysed by 6-phosphogluconate dehydrogenase: Noc_2061. Alternatively: 6-Phospho-D-gluconate + NAD+ <=> D-Ribulose 5-phosphate + CO2 + NADH + H+ (R10221, EC 1.1.1.343). Catalysed by 6-phosphogluconate dehydrogenase: Noc_2061.
(4) D-Ribulose 5-phosphate <=> D-Xylulose 5-phosphate (R01529, EC 5.1.3.1). Catalysed by ribulose-phosphate 3-epimerase: Noc_2492.
(5) From the product of step 3: D-Ribulose 5-phosphate <=> D-Ribose 5-phosphate. D-Ribose 5-phosphate <=> D-Ribulose 5-phosphate (R01056, EC 5.3.1.6). Catalysed by ribose 5-phosphate isomerase A: Noc_2667.
(6) D-Ribose 5-phosphate + D-Xylulose 5-phosphate <=> Sedoheptulose 7-phosphate + D-Glyceraldehyde 3-phosphate. Sedoheptulose 7-phosphate + D-Glyceraldehyde 3-phosphate <=> D-Ribose 5-phosphate + D-Xylulose 5-phosphate (R01641, EC 2.2.1.1). Catalysed by transketolase: Noc_0268, Noc_2808.
(7) Sedoheptulose 7-phosphate + D-Glyceraldehyde 3-phosphate <=> D-Erythrose 4-phosphate + D-Fructose 6-phosphate (R08575, EC 2.2.1.2). Catalysed by transaldolase: Noc_0269, Noc_2057.
(8) D-Erythrose 4-phosphate + D-Xylulose 5-phosphate <=> D-Fructose 6-phosphate + D-Glyceraldehyde 3-phosphate. D-Fructose 6-phosphate + D-Glyceraldehyde 3-phosphate <=> D-Erythrose 4-phosphate + D-Xylulose 5-phosphate (R01067, EC 2.2.1.1). Catalysed by transketolase: Noc_0268, Noc_2808.
(9) D-Fructose 6-phosphate <=> alpha-D-Glucose 6-phosphate. alpha-D-Glucose 6-phosphate <=> D-Fructose 6-phosphate (R13199, EC 5.3.1.9). Catalysed by glucose-6-phosphate isomerase: Noc_0903.
(10) alpha-D-Glucose 6-phosphate <=> beta-D-Glucose 6-phosphate (R02739, EC 5.3.1.9). Catalysed by glucose-6-phosphate isomerase: Noc_0903.

Formaldehyde assimilation, ribulose monophosphate pathway (module M00345, partly present):
(1) D-Ribulose 5-phosphate + Formaldehyde <=> D-arabino-Hex-3-ulose 6-phosphate. Reaction R05338. No gene is listed for this step.
(2) D-arabino-Hex-3-ulose 6-phosphate <=> D-Fructose 6-phosphate. Reaction R05339. No gene is listed for this step.
(3) D-Fructose 6-phosphate => D-Fructose 1,6-bisphosphate. ATP + D-Fructose 6-phosphate <=> ADP + D-Fructose 1,6-bisphosphate (R00756, EC 2.7.1.11). Catalysed by ATP-dependent phosphofructokinase / diphosphate-dependent phosphofructokinase: Noc_2846.
(4) D-Fructose 1,6-bisphosphate <=> D-Glyceraldehyde 3-phosphate. D-Fructose 1,6-bisphosphate <=> Glycerone phosphate + D-Glyceraldehyde 3-phosphate (R01068, EC 4.1.2.13). Catalysed by fructose-bisphosphate aldolase, class II: Noc_2804.

Further reactions:
D-Ribose 5-phosphate <=> 5-Phospho-alpha-D-ribose 1-diphosphate. ATP + D-Ribose 5-phosphate <=> AMP + 5-Phospho-alpha-D-ribose 1-diphosphate (R01049, EC 2.7.6.1). Catalysed by ribose-phosphate pyrophosphokinase: Noc_0514, Noc_0983.
D-Xylulose 5-phosphate => D-Glyceraldehyde 3-phosphate. D-Xylulose 5-phosphate + Orthophosphate <=> Acetyl phosphate + D-Glyceraldehyde 3-phosphate + H2O (R01621, EC 4.1.2.9). Catalysed by xylulose-5-phosphate/fructose-6-phosphate phosphoketolase: Noc_2717.
D-Fructose 6-phosphate <=> D-Fructose 1,6-bisphosphate. Diphosphate + D-Fructose 6-phosphate <=> Orthophosphate + D-Fructose 1,6-bisphosphate (R00764, EC 2.7.1.90). Catalysed by ATP-dependent phosphofructokinase / diphosphate-dependent phosphofructokinase: Noc_2846.
D-Fructose 1,6-bisphosphate => D-Fructose 6-phosphate. D-Fructose 1,6-bisphosphate + H2O <=> D-Fructose 6-phosphate + Orthophosphate (R00762, EC 3.1.3.11). Catalysed by fructose-1,6-bisphosphatase I: Noc_0021.
alpha-D-Glucose 6-phosphate <=> beta-D-Fructose 6-phosphate (R02740, EC 5.3.1.9). Catalysed by glucose-6-phosphate isomerase: Noc_0903.
alpha-D-Ribose 1-phosphate <=> D-Ribose 5-phosphate (R01057, EC 5.4.2.2). Catalysed by phosphoglucomutase: Noc_1719; phosphomannomutase / phosphoglucomutase: Noc_2994.

Modules complete in this genome:
Pentose phosphate pathway (Pentose phosphate cycle) (M00004)
PRPP biosynthesis, ribose-5P => PRPP (M00005)
Pentose phosphate pathway, oxidative phase, glucose-6P => ribulose-5P (M00006)
Pentose phosphate pathway, non-oxidative phase, fructose-6P => ribose-5P (M00007)
